Organism: Spirodela polyrhiza
Source: MapMan bin assignment (PLAZA 5.0)

Complex (5):
Spipo19G0031900, Spipo25G0000600, Spipo19G0038200, Spipo19G0036600, Spipo1G0099400

Regulatory factor (1):
Spipo13G0003900

Regulatory factor (1):
Spipo23G0042100

BLOC-1 regulatory complex (2):
Spipo25G0017800, Spipo8G0067200

MapMan bin: Vesicle trafficking > endocytic trafficking > Retromer-mediated protein recycling
Identifier: 22.4.2
Parent bin: Vesicle trafficking > endocytic trafficking
Child terms with annotated genes: Vesicle trafficking > endocytic trafficking > Retromer-mediated protein recycling > Retromer complex (5); Vesicle trafficking > endocytic trafficking > Retromer-mediated protein recycling > regulatory factor (SNX1) (1); Vesicle trafficking > endocytic trafficking > Retromer-mediated protein recycling > regulatory factor (SNX2) (1); Vesicle trafficking > endocytic trafficking > Retromer-mediated protein recycling > BLOC-1 regulatory complex (2)
